Organism: Castanea mollissima
Source: PlantRegMap (part 10 of 24)

Genes with the motif in their promoter, continued:
g56426, maker-scaffold07325-augustus-gene-0.2, maker-scaffold04350-snap-gene-0.23, g70827, g40762, augustus_masked-scaffold07373-abinit-gene-0.0, g19760, maker-scaffold26054-augustus-gene-0.3, g20285, g36770, snap_masked-scaffold03192-abinit-gene-0.18, g22929, g19920, g18999, augustus_masked-scaffold01408-abinit-gene-0.10, g43148, augustus_masked-scaffold00600-abinit-gene-0.18, g39832, g33883, g912, g61528, maker-scaffold07049-snap-gene-0.16, g7694, maker-scaffold05301-augustus-gene-0.22, g6232,
maker-scaffold27464-snap-gene-0.3, g58235, g3120, g63557, g15006, g30452, g42788, maker-scaffold00331-augustus-gene-0.23, g42339, g8880, g47993, g14239, g47715, augustus_masked-scaffold00157-abinit-gene-0.12, g55688, g5945, g19374, maker-scaffold16879-snap-gene-0.4, g26486, maker-scaffold04052-snap-gene-0.15, maker-scaffold00637-snap-gene-0.51, snap_masked-scaffold00486-abinit-gene-0.18, g78823, g4079, g14510,
g45384, g63807, g5010, g42207, g28254, augustus_masked-scaffold08224-abinit-gene-0.2, maker-scaffold16993-snap-gene-0.6, maker-scaffold09518-snap-gene-0.7, g51792, augustus_masked-scaffold01020-abinit-gene-0.4, augustus_masked-scaffold02741-abinit-gene-0.8, maker-scaffold05121-augustus-gene-0.15, g40356, g74237, g73953, maker-scaffold14337-snap-gene-0.5, g60589, g26709, g3970, augustus_masked-scaffold12893-abinit-gene-0.1, augustus_masked-scaffold07193-abinit-gene-0.2, g25543, maker-scaffold01317-snap-gene-0.34, g24398, g28290,
maker-scaffold00501-augustus-gene-0.39, g41110, maker-scaffold03713-snap-gene-0.22, maker-scaffold12133-snap-gene-0.4, g18637, g57770, augustus_masked-scaffold09988-abinit-gene-0.0, g4291, g6700, g8225, g1834, g44397, g20781, g23995, maker-scaffold01146-augustus-gene-0.40, g59172, augustus_masked-scaffold06194-abinit-gene-0.3, g73811, g6627, augustus_masked-scaffold05400-abinit-gene-0.2, g3519, augustus_masked-scaffold05895-abinit-gene-0.0, augustus_masked-scaffold10383-abinit-gene-0.2, maker-scaffold10360-snap-gene-0.13, g45550,
g45387, maker-scaffold08700-snap-gene-0.5, g23755, g22387, maker-scaffold03647-augustus-gene-0.25, maker-scaffold19403-snap-gene-0.7, g75490, g1263, g33234, g36852, g66230, maker-scaffold12809-augustus-gene-0.6, g53052, maker-scaffold04177-snap-gene-0.29, g69381, maker-scaffold21724-snap-gene-0.5, g49200, g27201, g50888, g14546, g42490, g28231, g62104, maker-scaffold00342-snap-gene-1.22, maker-scaffold04319-augustus-gene-0.8,
maker-scaffold17890-augustus-gene-0.6, g68208, g22714, maker-scaffold08134-snap-gene-0.6, g42511, g35528, g44077, maker-scaffold07957-augustus-gene-0.12, augustus_masked-scaffold01805-abinit-gene-0.0, g53987, augustus_masked-scaffold08178-abinit-gene-0.4, g6682, g52064, g55905, g27665, g20182, maker-scaffold00662-snap-gene-0.38, g38856, maker-scaffold08385-snap-gene-0.12, g13084, maker-scaffold02350-snap-gene-0.27, g19077, augustus_masked-scaffold06062-abinit-gene-0.1, g53051, g43383,
g47171, maker-scaffold00448-snap-gene-0.56, g12474, snap_masked-scaffold02727-abinit-gene-0.17, g5399, g60726, maker-scaffold00285-augustus-gene-0.36, g29140, maker-scaffold01802-augustus-gene-0.21, augustus_masked-scaffold07730-abinit-gene-0.1, g18426, g17842, augustus_masked-scaffold05312-abinit-gene-0.0, g16741, g61672, maker-scaffold01510-snap-gene-0.43, maker-scaffold03701-snap-gene-0.13, augustus_masked-scaffold05182-abinit-gene-0.9, augustus_masked-scaffold00405-abinit-gene-0.6, g20000, g25640, g41695, g50237, maker-scaffold05869-augustus-gene-0.20, g6626,
g55539, g41511, g19234, g47647, g27269, g43268, g65651, maker-scaffold05288-snap-gene-0.27, g44838, maker-scaffold11590-snap-gene-0.7, maker-scaffold00334-snap-gene-0.47, maker-scaffold08478-augustus-gene-0.9, g59891, maker-scaffold01451-snap-gene-0.31, g68442, augustus_masked-scaffold00852-abinit-gene-0.0, g70648, maker-scaffold00323-augustus-gene-0.47, g6404, g56897, augustus_masked-scaffold02184-abinit-gene-0.7, maker-scaffold07237-augustus-gene-0.7, g43124, g56304, g46364,
maker-scaffold09570-augustus-gene-0.7, g51177, g35804, g56814, maker-scaffold00310-snap-gene-0.49, g56604, maker-scaffold09167-snap-gene-0.11, augustus_masked-scaffold02633-abinit-gene-0.0, g31676, maker-scaffold07853-snap-gene-0.13, g12732, g446, maker-scaffold12058-snap-gene-0.9, maker-scaffold06318-snap-gene-0.15, g9066, g47551, g28984, g22533, g71472, g36380, g59850, augustus_masked-scaffold05755-abinit-gene-0.0, g39981, g50483, g18903,
g33908, g47016, augustus_masked-scaffold02043-abinit-gene-0.8, g28945, g8988, g64099, g535, g11706, maker-scaffold14731-augustus-gene-0.3, g62959, maker-scaffold06659-augustus-gene-0.10, g74702, maker-scaffold00377-snap-gene-0.34, augustus_masked-scaffold05591-abinit-gene-0.0, g2853, g58345, maker-scaffold02540-augustus-gene-0.23, g4695, maker-scaffold27394-snap-gene-0.5, maker-scaffold15127-augustus-gene-0.5, g43414, g49103, g34076, g41808, snap_masked-scaffold05916-abinit-gene-0.3,
g65499, g58019, g43093, g13473, g69965, g51993, maker-scaffold07319-augustus-gene-0.8, maker-scaffold06234-augustus-gene-0.11, g49141, g45717, augustus_masked-scaffold02628-abinit-gene-0.6, augustus_masked-scaffold04713-abinit-gene-0.8, g14075, g7248, maker-scaffold11977-snap-gene-0.9, g38131, g29830, g53056, maker-scaffold15141-augustus-gene-0.4, maker-scaffold04363-augustus-gene-0.10, augustus_masked-scaffold38990-abinit-gene-0.0, g79196, g11282, g70263, g46277,
maker-scaffold01279-augustus-gene-0.35, g62282, g27203, maker-scaffold06171-augustus-gene-0.8, g51351, g4031, g12069, augustus_masked-scaffold02378-abinit-gene-0.4, snap_masked-scaffold01330-abinit-gene-0.18, maker-scaffold03044-snap-gene-0.23, g62476, maker-scaffold01456-snap-gene-0.35, g11569, g49995, g52036, g55486, g9353, maker-scaffold08985-snap-gene-0.20, maker-scaffold09643-augustus-gene-0.18, g27251, g37202, g22237, g38758, g19850, maker-scaffold01768-snap-gene-0.38,
g49763, maker-scaffold02778-augustus-gene-0.16, g34002, augustus_masked-scaffold01757-abinit-gene-0.8, maker-scaffold07312-snap-gene-0.21, g65240, g34574, maker-scaffold02864-snap-gene-0.24, maker-scaffold27735-snap-gene-0.3, maker-scaffold07448-augustus-gene-0.7, maker-scaffold04384-augustus-gene-0.15, maker-scaffold05947-augustus-gene-0.17, g43225, maker-scaffold00176-snap-gene-1.27, g54398, maker-scaffold00021-augustus-gene-2.25, g30032, maker-scaffold08947-snap-gene-0.12, g45283, g1378, g26399, maker-scaffold00256-snap-gene-1.21, augustus_masked-scaffold08494-abinit-gene-0.1, g24771, maker-scaffold00023-snap-gene-0.30,
maker-scaffold00125-snap-gene-1.32, maker-scaffold28396-snap-gene-0.2, g4627, g22352, maker-scaffold02529-snap-gene-0.26, augustus_masked-scaffold32910-abinit-gene-0.0, maker-scaffold11782-augustus-gene-0.3, snap_masked-scaffold20510-abinit-gene-0.5, maker-scaffold01415-snap-gene-0.32, maker-scaffold10054-snap-gene-0.9, maker-scaffold01579-augustus-gene-0.29, g13538, snap_masked-scaffold11093-abinit-gene-0.6, g14008, augustus_masked-scaffold12447-abinit-gene-0.0, augustus_masked-scaffold10133-abinit-gene-0.5, maker-scaffold00130-snap-gene-1.30, g67321, g16161, maker-scaffold07860-augustus-gene-0.8, g61989, g47403, g35956, g49014, g4777,
maker-scaffold03140-snap-gene-0.11, g29647, augustus_masked-scaffold00952-abinit-gene-0.5, g31957, g49784, augustus_masked-scaffold13436-abinit-gene-0.0, g49376, g8999, g62074, g18439, g10335, maker-scaffold02367-augustus-gene-0.17, g7789, g7830, maker-scaffold09824-snap-gene-0.5, g16872, g53221, maker-scaffold00679-augustus-gene-0.41, g24417, g2884, g65092, g36616, g25217, maker-scaffold00819-snap-gene-0.48, maker-scaffold02043-augustus-gene-0.25,
g60971, g39026, maker-scaffold15528-snap-gene-0.9, g70558, maker-scaffold05115-snap-gene-0.26, g21203, maker-scaffold00335-augustus-gene-0.47, augustus_masked-scaffold05163-abinit-gene-0.2, g41207, g42713, maker-scaffold03592-snap-gene-0.25, g7795, g4392, maker-scaffold22653-augustus-gene-0.3, g39585, g66399, snap_masked-scaffold28149-abinit-gene-0.1, g73653, augustus_masked-scaffold00901-abinit-gene-0.1, maker-scaffold00137-snap-gene-1.31, g51190, g44745, g20417, g76517, g64159,
augustus_masked-scaffold00587-abinit-gene-0.4, g10986, augustus_masked-scaffold04374-abinit-gene-0.3, g50256, g33205, g9582, maker-scaffold01773-augustus-gene-0.25, g65485, g49132, augustus_masked-scaffold18550-abinit-gene-0.1, maker-scaffold01957-snap-gene-0.36, maker-scaffold22440-snap-gene-0.4, g65989, g25815, g6287, g9640, maker-scaffold00192-snap-gene-1.42, maker-scaffold02535-snap-gene-0.28, g66003, g41379, maker-scaffold00024-augustus-gene-0.35, g33396, g12733, g31041, maker-scaffold06577-snap-gene-0.8,
maker-scaffold04109-augustus-gene-0.14, snap_masked-scaffold01275-abinit-gene-0.22, g27699, maker-scaffold00282-snap-gene-0.44, g30511, maker-scaffold00579-snap-gene-0.28, maker-scaffold00589-augustus-gene-0.58, g12103, g14655, g16003, g20673, g42786, g17243, augustus_masked-scaffold02392-abinit-gene-0.0, maker-scaffold02593-augustus-gene-0.18, maker-scaffold05059-snap-gene-0.13, g11943, g73249, maker-scaffold00183-snap-gene-1.24, maker-scaffold00002-augustus-gene-3.25, maker-scaffold06242-snap-gene-0.8, maker-scaffold19259-snap-gene-0.4, g30550, g26961, g7292,
g68135, g41696, g6537, g10099, g61153, maker-scaffold04083-augustus-gene-0.23, maker-scaffold02994-augustus-gene-0.11, maker-scaffold00525-snap-gene-0.37, maker-scaffold00427-augustus-gene-0.38, maker-scaffold00054-augustus-gene-1.41, g60990, g19661, maker-scaffold26698-augustus-gene-0.2, maker-scaffold08259-augustus-gene-0.8, maker-scaffold00186-snap-gene-0.44, g15227, maker-scaffold01510-augustus-gene-0.34, maker-scaffold00774-augustus-gene-0.49, g42013, g75310, augustus_masked-scaffold02692-abinit-gene-0.7, g43615, maker-scaffold09105-augustus-gene-0.4, g19932, g70323,
g35983, g30853, maker-scaffold13215-snap-gene-0.8, g32953, maker-scaffold11247-augustus-gene-0.5, g41972, g46318, g44779, augustus_masked-scaffold01808-abinit-gene-0.8, g51314, maker-scaffold02936-snap-gene-0.19, g51570, maker-scaffold08851-snap-gene-0.13, maker-scaffold04697-augustus-gene-0.17, g57876, g46920, maker-scaffold02172-augustus-gene-0.34, g785, maker-scaffold00709-augustus-gene-0.37, g11303, g25049, g73208, augustus_masked-scaffold36019-abinit-gene-0.0, g18521, g39119,
g1499, g58858, g48893, g50774, g49491, g18394, g13758, g36326, g18633, g58567, g5400, augustus_masked-scaffold09294-abinit-gene-0.1, maker-scaffold08408-augustus-gene-0.7, g43320, g5709, g67417, augustus_masked-scaffold15825-abinit-gene-0.1, g14529, maker-scaffold13653-snap-gene-0.6, g68870, g31972, g11269, g7945, g61310, augustus_masked-scaffold07786-abinit-gene-0.3,
g71900, maker-scaffold02891-augustus-gene-0.32, g20518, g40630, g52181, g37605, augustus_masked-scaffold11175-abinit-gene-0.2, g74669, g65445, g34297, g3826, augustus_masked-scaffold00150-abinit-gene-1.7, g21644, maker-scaffold01231-augustus-gene-0.22, maker-scaffold00173-augustus-gene-1.20, g45539, g71141, maker-scaffold04224-augustus-gene-0.20, g20579, maker-scaffold03399-snap-gene-0.15, g70976, maker-scaffold01658-augustus-gene-0.29, g75088, g13945, g15541,
g58849, g15011, g12689, maker-scaffold12948-augustus-gene-0.11, maker-scaffold00874-snap-gene-0.37, g40283, g14444, maker-scaffold06607-snap-gene-0.14, maker-scaffold00068-augustus-gene-1.31, g35719, g61570, g43371, g23451, maker-scaffold15074-augustus-gene-0.3, g28811, maker-scaffold11644-augustus-gene-0.7, maker-scaffold02256-snap-gene-0.31, augustus_masked-scaffold01173-abinit-gene-0.6, maker-scaffold15914-snap-gene-0.9, g5368, g16489, maker-scaffold03649-augustus-gene-0.15, g3973, augustus_masked-scaffold07800-abinit-gene-0.4, g69170,
maker-scaffold03639-snap-gene-0.21, maker-scaffold09432-augustus-gene-0.9, g49077, maker-scaffold00136-snap-gene-0.36, g54598, g4409, g58577, g33154, g56681, g57115, g67173, g8695, maker-scaffold36936-snap-gene-0.3, g56159, g49759, maker-scaffold04253-snap-gene-0.10, g60142, g26809, g35217, augustus_masked-scaffold03139-abinit-gene-0.0, g63556, augustus_masked-scaffold04327-abinit-gene-0.6, g10647, g58502, g16796,
g16447, g2705, g64024, g42874, g19131, augustus_masked-scaffold07801-abinit-gene-0.2, g53849, g68176, g40553, g7634, maker-scaffold02325-augustus-gene-0.30, g74932, g2321, augustus_masked-scaffold00263-abinit-gene-0.3, g63973, maker-scaffold01756-snap-gene-0.31, g66333, maker-scaffold11723-augustus-gene-0.5, g44612, g51252, augustus_masked-scaffold09980-abinit-gene-0.2, g28905, g36576, g29001, augustus_masked-scaffold00932-abinit-gene-0.10,
snap_masked-scaffold02258-abinit-gene-0.26, g24328, maker-scaffold04623-snap-gene-0.11, g16618, maker-scaffold04903-snap-gene-0.20, g57590, g56175, maker-scaffold02112-snap-gene-0.22, g57004, maker-scaffold01349-augustus-gene-0.32, g26904, g61561, g27421, g74197, maker-scaffold03965-snap-gene-0.18, g59600, g33568, g17737, g7253, g49866, g60194, maker-scaffold10809-augustus-gene-0.6, g31526, g58554, augustus_masked-scaffold40032-abinit-gene-0.0,
augustus_masked-scaffold03821-abinit-gene-0.4, g56079, g57255, g47897, g64245, maker-scaffold03081-snap-gene-0.18, maker-scaffold00728-augustus-gene-0.33, augustus_masked-scaffold02422-abinit-gene-0.1, maker-scaffold04854-snap-gene-0.14, maker-scaffold04602-augustus-gene-0.20, maker-scaffold03338-snap-gene-0.21, maker-scaffold06177-snap-gene-0.11, maker-scaffold01918-snap-gene-0.31, g57362, maker-scaffold01731-snap-gene-0.29, g10288, g1769, g11177, maker-scaffold00022-augustus-gene-1.33, g63028, g18810, g55397, g63434, g48102, g66021,
g9392, augustus_masked-scaffold02780-abinit-gene-0.2, augustus_masked-scaffold00001-abinit-gene-2.10, g62078, maker-scaffold25011-snap-gene-0.3, g50215, maker-scaffold09297-snap-gene-0.7, g4307, g35939, g28021, g65428, g23407, augustus_masked-scaffold02919-abinit-gene-0.0, g60276, augustus_masked-scaffold10951-abinit-gene-0.4, maker-scaffold14002-augustus-gene-0.10, g31203, g35366, maker-scaffold01946-snap-gene-0.44, g57695, maker-scaffold02877-snap-gene-0.20, g30639, augustus_masked-scaffold01239-abinit-gene-0.10, g52326, g37224,
augustus_masked-scaffold06107-abinit-gene-0.4, snap_masked-scaffold05799-abinit-gene-0.16, snap_masked-scaffold08136-abinit-gene-0.5, g60711, maker-scaffold00484-snap-gene-0.38, g45112, maker-scaffold08279-snap-gene-0.14, g73384, maker-scaffold02333-augustus-gene-0.17, g15117, g16435, maker-scaffold02607-snap-gene-0.26, g40142, g54473, g6161, g13640, g9292, g35014, g54055, g67224, g22347, g56184, g41841, maker-scaffold01995-snap-gene-0.38, g35569,
g66697, g518, maker-scaffold39748-augustus-gene-0.2, maker-scaffold00965-augustus-gene-0.44, g51398, g69066, g50867, g68640, g23414, g47572, g43364, maker-scaffold01626-augustus-gene-0.17, g49431, g9107, augustus_masked-scaffold15220-abinit-gene-0.1, g48257, g18093, maker-scaffold05362-snap-gene-0.13, maker-scaffold01781-augustus-gene-0.19, maker-scaffold01853-snap-gene-0.23, g79004, g3403, g31997, augustus_masked-scaffold04408-abinit-gene-0.6, maker-scaffold00530-augustus-gene-1.11,
g68826, g23834, g21523, maker-scaffold05435-augustus-gene-0.17, g43521, g2459, g26643, g75842, g44808, maker-scaffold20880-augustus-gene-0.6, maker-scaffold00920-augustus-gene-0.42, g8120, maker-scaffold02509-augustus-gene-0.21, g42981, g11241, g26542, augustus_masked-scaffold00592-abinit-gene-0.7, g77187, g14463, g23387, maker-scaffold01021-snap-gene-0.51, g10080, maker-scaffold05944-augustus-gene-0.24, maker-scaffold01970-augustus-gene-0.35, g328,
g65681, g66848, g58275, maker-scaffold09089-snap-gene-0.6, g35617, g74982, g62478, g43405, g29682, g38208, g67337, maker-scaffold01605-augustus-gene-0.37, g15185, augustus_masked-scaffold03264-abinit-gene-0.1, maker-scaffold00047-snap-gene-1.38, g38306, maker-scaffold13553-augustus-gene-0.6, g41021, g70105, g74508, g23484, g13114, g36989, g5547, augustus_masked-scaffold09818-abinit-gene-0.1,
augustus_masked-scaffold16005-abinit-gene-0.0, g52778, g45969, g55392, g2698, augustus_masked-scaffold16124-abinit-gene-0.1, maker-scaffold07554-snap-gene-0.6, g34916, maker-scaffold07833-snap-gene-0.15, g43820, g10395, g63620, maker-scaffold14716-augustus-gene-0.5, maker-scaffold00194-augustus-gene-0.35, g177, g46851, maker-scaffold05918-augustus-gene-0.11, g30897, g19534, g13382, g43433, g72106, maker-scaffold02811-augustus-gene-0.20, g39706, g5591,
g75104, maker-scaffold08799-augustus-gene-0.5, g53785, g45165, g39958, g2539, g22753, g408, maker-scaffold00178-augustus-gene-1.35, g7102, g8846, augustus_masked-scaffold00490-abinit-gene-0.8, g697, g52807, g57047, g31238, g38066, g37373, augustus_masked-scaffold15102-abinit-gene-0.0, g52799, g36894, maker-scaffold00063-snap-gene-0.33, g5152, g8187, g65712,
g53790, maker-scaffold09280-snap-gene-0.9, g38076, g18123, maker-scaffold05074-augustus-gene-0.19, augustus_masked-scaffold14477-abinit-gene-0.3, maker-scaffold16119-snap-gene-0.10, augustus_masked-scaffold14307-abinit-gene-0.1, maker-scaffold04461-augustus-gene-0.22, maker-scaffold01568-augustus-gene-0.18, g50748, g49036, g12638, augustus_masked-scaffold02573-abinit-gene-0.8, augustus_masked-scaffold01043-abinit-gene-0.7, g22141, g64422, g16484, maker-scaffold00866-snap-gene-0.45, augustus_masked-scaffold07961-abinit-gene-0.2, augustus_masked-scaffold09269-abinit-gene-0.2, g52624, g65074, g40940, maker-scaffold00282-snap-gene-0.43,
maker-scaffold06455-snap-gene-0.18, g2793, g35589, g74512, maker-scaffold05305-snap-gene-0.19, maker-scaffold13563-snap-gene-0.5, augustus_masked-scaffold07976-abinit-gene-0.0, g36618, g32565, g66328, g3228, augustus_masked-scaffold00840-abinit-gene-0.6, maker-scaffold04752-snap-gene-0.15, g41727, maker-scaffold15654-augustus-gene-0.3, maker-scaffold03202-snap-gene-0.25, g8842, g26920, g58453, g70652, g55655, maker-scaffold05537-augustus-gene-0.13, maker-scaffold19713-augustus-gene-0.2, g69818, snap_masked-scaffold04267-abinit-gene-0.17,
g57312, g22307, g54254, g38364, augustus_masked-scaffold08156-abinit-gene-0.2, g29824, g60402, g26515, g26508, g32017, g54886, augustus_masked-scaffold00639-abinit-gene-0.2, g38252, augustus_masked-scaffold20864-abinit-gene-0.1, maker-scaffold02976-snap-gene-0.21, g12990, augustus_masked-scaffold02813-abinit-gene-0.2, g45477, g56875, maker-scaffold11102-augustus-gene-0.7, g15907, g42513, g18072, g33331, snap_masked-scaffold20207-abinit-gene-0.1,
g60457, g19448, g65952, g58961, g36668, g26067, g64552, augustus_masked-scaffold01833-abinit-gene-0.1, maker-scaffold06449-snap-gene-0.19, maker-scaffold13401-snap-gene-0.8, g72177, augustus_masked-scaffold01468-abinit-gene-0.8, g15014, g25248, g13194, g36842, g45530, maker-scaffold16360-snap-gene-0.6, g19902, g61249, g34544, augustus_masked-scaffold06584-abinit-gene-0.2, g27349, g35801, g68098,
maker-scaffold00486-augustus-gene-0.42, g10566, g1243, g31160, g18856, maker-scaffold07261-snap-gene-0.9, g34314, g67697, g71826, g46145, maker-scaffold04025-augustus-gene-0.25, g6130, g15516, g66270, g39521, maker-scaffold00326-augustus-gene-0.32, maker-scaffold00878-augustus-gene-0.35, g39195, g14971, g19345, g60621, augustus_masked-scaffold26478-abinit-gene-0.2, g38107, g67526, g14304,
augustus_masked-scaffold08432-abinit-gene-0.1, g48698, g38326, g31702, maker-scaffold10677-snap-gene-0.9, maker-scaffold00591-snap-gene-0.55, g9502, maker-scaffold08222-augustus-gene-0.10, g48595, maker-scaffold07694-snap-gene-0.15, g17529, g14055, snap_masked-scaffold23934-abinit-gene-0.4, g58327, g14341, g51360, g32645, g76983, g65099, g36653, g1189, g44615, maker-scaffold09500-augustus-gene-0.8, g83, augustus_masked-scaffold01974-abinit-gene-0.8,
g25526, maker-scaffold15044-snap-gene-0.6, g60801, g3962, augustus_masked-scaffold04904-abinit-gene-0.0, augustus_masked-scaffold02562-abinit-gene-0.1, g7325, g73091, g26689, g4036, augustus_masked-scaffold01931-abinit-gene-0.0, g30648, g23665, g26860, g30428, maker-scaffold24080-snap-gene-0.5, g17722, snap_masked-scaffold06485-abinit-gene-0.13, g18214, maker-scaffold01019-augustus-gene-0.30, augustus_masked-scaffold27076-abinit-gene-0.0, maker-scaffold09609-augustus-gene-0.16, g61897, g28681, g38598,
g8600, g26386, g37069, g64684, g24727, g36468, augustus_masked-scaffold19589-abinit-gene-0.0, maker-scaffold09889-snap-gene-0.10, maker-scaffold12368-snap-gene-0.5, g54358, g9025, g68671, g40339, g23258, g9108, g1485, g24151, maker-scaffold23056-snap-gene-0.5, g71430, augustus_masked-scaffold14187-abinit-gene-0.0, g16012, g31454, g6762, g49726, maker-scaffold17353-augustus-gene-0.3,
augustus_masked-scaffold06373-abinit-gene-0.5, g3089, g5376, maker-scaffold00960-snap-gene-0.44, g25117, g3226, augustus_masked-scaffold06306-abinit-gene-0.3, maker-scaffold13315-augustus-gene-0.7, maker-scaffold00293-augustus-gene-1.11, g10904, g24654, snap_masked-scaffold00441-abinit-gene-0.29, g3677, g51452, augustus_masked-scaffold00062-abinit-gene-1.2, g10085, g15589, g4444, g32039, maker-scaffold00181-augustus-gene-1.43, g5997, augustus_masked-scaffold08186-abinit-gene-0.1, maker-scaffold00211-augustus-gene-1.17, g20259, maker-scaffold01728-augustus-gene-0.22,
g36727, g55246, g25496, g55184, g39923, g15633, maker-scaffold00418-augustus-gene-0.46, g47747, snap_masked-scaffold12706-abinit-gene-0.3, g30598, g19784, g32586, maker-scaffold01352-snap-gene-0.36, g51394, g41229, g53910, maker-scaffold18979-snap-gene-0.4, maker-scaffold00121-snap-gene-1.34, maker-scaffold03162-augustus-gene-0.22, g10110, g50009, g64769, maker-scaffold02956-snap-gene-0.16, g3491, maker-scaffold01305-snap-gene-0.23,
g13703, maker-scaffold06447-augustus-gene-0.14, g35199, snap_masked-scaffold01134-abinit-gene-0.30, g12440, maker-scaffold12285-augustus-gene-0.2, augustus_masked-scaffold00187-abinit-gene-1.6, g12101, g1894, g57452, g9364, maker-scaffold04161-snap-gene-0.25, maker-scaffold11358-snap-gene-0.9, g12575, g60018, g68310, g42085, maker-scaffold07945-snap-gene-0.12, g62058, maker-scaffold03380-augustus-gene-0.13, g43896, maker-scaffold18112-snap-gene-0.7, g53634, maker-scaffold14899-snap-gene-0.12, g45037,
g50290, maker-scaffold10077-snap-gene-0.8, g12177, g23517, g75497, g21812, augustus_masked-scaffold25057-abinit-gene-0.2, augustus_masked-scaffold00491-abinit-gene-0.4, augustus_masked-scaffold01620-abinit-gene-0.8, g47826, g789, g55087, g3453, g74424, g45984, maker-scaffold02390-augustus-gene-0.15, g26106, g2225, g12023, g28891, g33909, g55753, maker-scaffold01620-augustus-gene-0.22, g13930, maker-scaffold01366-augustus-gene-0.25,
g19302, g59175, g30983, g48738, g52790, g47201, maker-scaffold03220-snap-gene-0.29, augustus_masked-scaffold05178-abinit-gene-0.0, g8636, g30655, g58274, augustus_masked-scaffold25982-abinit-gene-0.0, g24696, maker-scaffold11700-augustus-gene-0.4, g41331, g6004, g38234, g14508, g30263, g12167, g45469, g39551, g40229, g65531, augustus_masked-scaffold18504-abinit-gene-0.0,
maker-scaffold05918-snap-gene-0.15, augustus_masked-scaffold00202-abinit-gene-0.9, g53333, g63675, g60469, snap_masked-scaffold09651-abinit-gene-0.4, g43390, g42032, g68860, snap_masked-scaffold02426-abinit-gene-0.22, g34950, g26935, g67834, g54601, g43163, g53781, g25608, g557, maker-scaffold01823-augustus-gene-0.21, g59431, g65640, g9225, g31896, g78551, augustus_masked-scaffold01259-abinit-gene-0.5,
g49990, g10635, g10524, augustus_masked-scaffold00280-abinit-gene-0.8, g48409, maker-scaffold03724-augustus-gene-0.22, g39497, maker-scaffold07024-snap-gene-0.15, snap_masked-scaffold02219-abinit-gene-0.22, g33033, g41807, g49693, g62424, augustus_masked-scaffold08143-abinit-gene-0.1, maker-scaffold07044-snap-gene-0.10, g42411, maker-scaffold01357-augustus-gene-0.49, g41985, maker-scaffold00573-augustus-gene-1.8, maker-scaffold03372-snap-gene-0.29, augustus_masked-scaffold04598-abinit-gene-0.7, maker-scaffold23725-augustus-gene-0.2, maker-scaffold08294-augustus-gene-0.4, g29484, g29221,
augustus_masked-scaffold07258-abinit-gene-0.0, g53603, maker-scaffold02927-augustus-gene-0.15, g1553, g22956, g47004, g39655, maker-scaffold08731-augustus-gene-0.13, g22584, maker-scaffold03853-snap-gene-0.26, g11253, augustus_masked-scaffold25777-abinit-gene-0.0, g7306, maker-scaffold07420-augustus-gene-0.8, g34041, g73474, maker-scaffold03474-augustus-gene-0.16, g53716, maker-scaffold00213-snap-gene-0.44, g73807, maker-scaffold04784-augustus-gene-0.14, maker-scaffold28973-augustus-gene-0.2, g39727, maker-scaffold00246-augustus-gene-0.26, snap_masked-scaffold29734-abinit-gene-0.1,
g59453, augustus_masked-scaffold02463-abinit-gene-0.2, g63731, g25072, g33244, g39127, g21602, maker-scaffold07555-snap-gene-0.12, maker-scaffold01060-snap-gene-0.29, g44431, g60877, g51262, g39680, g34253, maker-scaffold05115-snap-gene-0.28, g66837, maker-scaffold01951-snap-gene-0.45, snap_masked-scaffold35087-abinit-gene-0.1, g5852, maker-scaffold03945-snap-gene-0.25, g71114, g78688, g7486, g22423, maker-scaffold00305-snap-gene-0.42,
g58047, maker-scaffold01054-augustus-gene-0.40, g36317, g63648, augustus_masked-scaffold23036-abinit-gene-0.1, g50928, g66755, maker-scaffold07531-snap-gene-0.11, maker-scaffold01421-snap-gene-0.32, g19721, augustus_masked-scaffold01845-abinit-gene-0.6, g27602, g22268, g3478, g62400, g53631, g23780, maker-scaffold03042-augustus-gene-0.20, g52595, g15411, g48303, g21421, g13806, g64856, g6213,
g3434, g43278, g65511, g53137, g74682, augustus_masked-scaffold01018-abinit-gene-0.4, g7605, g42656, maker-scaffold02053-snap-gene-0.37, g19432, maker-scaffold18811-augustus-gene-0.5, augustus_masked-scaffold06751-abinit-gene-0.2, g53681, maker-scaffold03652-augustus-gene-0.17, g24044, maker-scaffold01480-snap-gene-0.38, g42279, maker-scaffold01975-augustus-gene-0.33, snap_masked-scaffold07346-abinit-gene-0.11, maker-scaffold01590-augustus-gene-0.42, snap_masked-scaffold13473-abinit-gene-0.7, g40647, g38707, maker-scaffold07287-snap-gene-0.7, g8660,
maker-scaffold05851-snap-gene-0.13, maker-scaffold03404-snap-gene-0.37, g76333, maker-scaffold06798-augustus-gene-0.3, maker-scaffold03498-snap-gene-0.38, g33445, g61722, g18543, g35020, g55844, g47342, g65865, g22114, maker-scaffold01355-snap-gene-0.37, g79180, maker-scaffold02442-snap-gene-0.23, augustus_masked-scaffold03248-abinit-gene-0.1, g42000, maker-scaffold10197-snap-gene-0.10, g59500, augustus_masked-scaffold12415-abinit-gene-0.0, maker-scaffold02379-snap-gene-0.28, maker-scaffold01980-snap-gene-0.36, g49396, augustus_masked-scaffold04704-abinit-gene-0.5

Regulon: maker-scaffold00227-augustus-gene-0.34 targets
